MapMan bin: Protein modification > phosphorylation > AGC protein kinase superfamily
Species: Chlamydomonas reinhardtii
Database: MapMan bin assignment (PLAZA 5.0)
Identifier: 18.4.6
Parent bin: Protein modification > phosphorylation
Child terms with annotated genes: Protein modification > phosphorylation > AGC protein kinase superfamily > protein kinase (AGC-VI/PKA) (1); Protein modification > phosphorylation > AGC protein kinase superfamily > protein kinase (AGC-VII/NDR) (1); Protein modification > phosphorylation > AGC protein kinase superfamily > protein kinase (AGC-VIII) (1)

Protein modification > phosphorylation > AGC protein kinase superfamily > protein kinase (AGC-VI/PKA) (1):
CHLRE_13g579200v5

Protein modification > phosphorylation > AGC protein kinase superfamily > protein kinase (AGC-VII/NDR) (1):
- CHLRE_01g029850v5 (uncharacterized protein)

Protein modification > phosphorylation > AGC protein kinase superfamily > protein kinase (AGC-VIII) (1):
- CHLRE_03g199000v5 (uncharacterized protein)
